Organism: Brachybacterium muris UCD-AY4. Proteins placed by automatic annotation (unreviewed entries).

Sub-pathway: UDP-N-acetyl-alpha-D-glucosamine from N-acetyl-alpha-D-glucosamine 1-phosphate
Step 1 of 1: UDP-N-acetylglucosamine diphosphorylase (EC 2.7.7.23); glucosamine-1-phosphate N-acetyltransferase (EC 2.3.1.157). Genes: glmU (D641_0112460, A0A022KRR3)
  N-acetyl-alpha-D-glucosamine 1-phosphate + UTP + H(+) = UDP-N-acetyl-alpha-D-glucosamine + diphosphate [RHEA:13509]
  alpha-D-glucosamine 1-phosphate + acetyl-CoA = N-acetyl-alpha-D-glucosamine 1-phosphate + CoA + H(+) [RHEA:13725]

Pathway: UDP-N-acetyl-alpha-D-glucosamine biosynthesis (nucleotide-sugar biosynthesis) in Brachybacterium muris UCD-AY4.
